One subsystem of Gut microbiome atlas model msp_1245, a genome-scale metabolic model of Parvimonas sp. KA00067 (metagenomic species pangenome msp_1245): 4 reactions.
The model file names no subsystems; reactions are grouped by the subsystem or pathway that their identifiers have in BiGG, VMH, KEGG or MetaCyc, so a group may be only a fragment of its pathway.

- NADH + H+ + Aldophosphamide <=> NAD + Alcophosphamide in the cytosol. alcophosphamide:NAD+ oxidoreductase (EC 1.1.1.1), no gene assigned.
- NADH + H+ + 3-Carbamoyl-2-phenylpropionaldehyde => NAD + 2-Phenyl-1,3-propanediol monocarbamate in the cytosol. 2-phenyl-1,3-propanediol monocarbamate:NAD+ oxidoreductase (EC 1.1.1.1), no gene assigned.
- NADH + H+ + 5-Phenyl-1,3-oxazinane-2,4-dione => NAD + 4-Hydroxy-5-phenyltetrahydro-1,3-oxazin-2-one in the cytosol. 4-hydroxy-5-phenyltetrahydro-1,3-oxazin-2-one:NAD+ oxidoreductase (EC 1.1.1.1), no gene assigned.
- H2O + Monoethylglycinexylidide <=> H+ + 2,6-DMA + N-Ethylglycine in the cytosol. Monoethylglycinexylidide amidohydrolase (EC 3.1.1.1), no gene assigned.

Subsystem: Drug metabolism - cytochrome P450